(R)-pantothenate biosynthesis in Algoriphagus yeomjeoni

Class: Cofactor biosynthesis. Proteins placed by automatic annotation (unreviewed entries).

Sub-pathway: (R)-pantoate from 3-methyl-2-oxobutanoate
Step 1 of 2: 3-methyl-2-oxobutanoate hydroxymethyltransferase (EC 2.1.2.11). Genes: panB (LV83_02005, A0A327PE99)
  (6R)-5,10-methylene-5,6,7,8-tetrahydrofolate + 3-methyl-2-oxobutanoate + H2O = 2-dehydropantoate + (6S)-5,6,7,8-tetrahydrofolate [RHEA:11824]

Sub-pathway: beta-alanine from L-aspartate
Step 1 of 1: aspartate 1-decarboxylase (EC 4.1.1.11). Genes: panD (LV83_00312, A0A327PUT9)
  L-aspartate + H(+) = beta-alanine + CO2 [RHEA:19497]

Sub-pathway: (R)-pantothenate from (R)-pantoate and beta-alanine
Step 1 of 1: pantoate--beta-alanine ligase (AMP-forming) (EC 6.3.2.1). Genes: panC (LV83_00311, A0A327PRW4)
  (R)-pantoate + beta-alanine + ATP = (R)-pantothenate + AMP + diphosphate + H(+) [RHEA:10912]
